# Microbulbifer sp. JMSA002

Carbohydrate-active enzymes of this genome, by CAZy family (locus or protein name [GenBank protein]).
Taxonomy ID: 3243368
Lineage: cellular organisms; Bacteria; Pseudomonadati; Pseudomonadota; Gammaproteobacteria; Cellvibrionales; Microbulbiferaceae; Microbulbifer; unclassified Microbulbifer
Glycoside Hydrolases (GH) in 30 proteins; GlycosylTransferases (GT) in 44 proteins; Polysaccharide Lyases (PL) in 2 proteins; Carbohydrate Esterases (CE) in 4 proteins; Auxiliary Activitys (AA) in 3 proteins; Carbohydrate-Binding Modules (CBM) in 12 proteins

GH3 (2): ACJJIJ_09200 (NagZ) [XZZ98826.1]; ACJJIJ_02920 [XZZ97626.1]
GH13 (4): ACJJIJ_15565 [XZZ96031.1]; ACJJIJ_15770 [XZZ96072.1]; ACJJIJ_15690 [XZZ96056.1]; ACJJIJ_15695 [XZZ96057.1]
GH16 (1): ACJJIJ_12280 [XZZ95398.1]
GH18 (2): ACJJIJ_01400 [XZZ97333.1]; ACJJIJ_16930 [XZZ96295.1]
GH23 (6): ACJJIJ_16335 [XZZ96180.1]; ACJJIJ_05085 [XZZ98032.1]; ACJJIJ_00505 [XZZ99098.1]; ACJJIJ_09250 [XZZ98836.1]; ACJJIJ_12570 (MltF) [XZZ95455.1]; ACJJIJ_12055 [XZZ95362.1]
GH23+CBM50+CBM50+CBM50 (1): ACJJIJ_04525 [XZZ97924.1]
GH24 (1): ACJJIJ_07035 [XZZ98407.1]
GH31 (1): ACJJIJ_15685 [XZZ96055.1]
GH65 (1): ACJJIJ_05240 [XZZ98062.1]
GH88 (1): ACJJIJ_01450 [XZZ97342.1]
GH103 (2): ACJJIJ_19500 [XZZ96783.1]; ACJJIJ_13650 (MltB) [XZZ95662.1]
GH178 (1): ACJJIJ_11235 [XZZ95204.1]
GH191 (1): ACJJIJ_05820 [XZZ98171.1]
GHnc (2): ACJJIJ_16240 [XZZ96161.1]; ACJJIJ_03615 [XZZ97763.1]
GT1 (1): ACJJIJ_03420 [XZZ97724.1]
GT2 (5): ACJJIJ_08320 [XZZ98655.1]; ACJJIJ_08330 [XZZ98657.1]; ACJJIJ_10965 [XZZ95158.1]; ACJJIJ_18545 [XZZ96601.1]; ACJJIJ_12585 [XZZ95458.1]
GT2+GT2 (2): ACJJIJ_01210 [XZZ97300.1]; ACJJIJ_01320 [XZZ97318.1]
GT2+GT4 (1): ACJJIJ_01200 [XZZ97298.1]
GT4 (16): ACJJIJ_11245 [XZZ95206.1]; ACJJIJ_01265 (fragment) [XZZ97307.1]; ACJJIJ_09335 [XZZ98851.1]; ACJJIJ_09365 [XZZ98856.1]; ACJJIJ_11485 [XZZ95253.1]; ACJJIJ_09330 [XZZ98850.1]; ACJJIJ_08960 [XZZ98779.1]; ACJJIJ_15955 [XZZ96109.1]; ACJJIJ_01180 [XZZ97294.1]; ACJJIJ_11195 [XZZ95196.1]; ACJJIJ_15990 [XZZ99166.1]; ACJJIJ_09325 [XZZ98849.1]; ACJJIJ_01285 (fragment) [XZZ97311.1]; ACJJIJ_04965 [XZZ98008.1]; ACJJIJ_13115 [XZZ95560.1]; ACJJIJ_01745 [XZZ97398.1]
GT4+GT4 (1): ACJJIJ_01185 [XZZ97295.1]
GT8 (1): ACJJIJ_10055 [XZZ98985.1]
GT19 (1): ACJJIJ_11830 (LpxB) [XZZ95321.1]
GT25 (1): ACJJIJ_02025 [XZZ97451.1]
GT28 (1): ACJJIJ_12805 (MurG) [XZZ95501.1]
GT30 (1): ACJJIJ_15985 (WaaA) [XZZ99165.1]
GT51 (3): ACJJIJ_19355 [XZZ96757.1]; ACJJIJ_06760 (PbpC) [XZZ98353.1]; ACJJIJ_20435 (MrcB) [XZZ96958.1]
GT84+GH189+GH94 (1): ACJJIJ_07810 [XZZ98556.1]
GT107+GT107 (1): ACJJIJ_01335 (fragment) [XZZ97321.1]
GT119 (2): ACJJIJ_12810 (FtsW) [XZZ95502.1]; ACJJIJ_13655 (RodA) [XZZ95663.1]
GT121 (1): ACJJIJ_16010 [XZZ96118.1]
GTnc (4): ACJJIJ_01280 [XZZ97310.1]; ACJJIJ_01330 [XZZ97320.1]; ACJJIJ_00700 [XZZ97201.1]; ACJJIJ_09355 [XZZ98855.1]
PL14 (1): ACJJIJ_05765 [XZZ98161.1]
PLnc (1): ACJJIJ_01290 (fragment) [XZZ97312.1]
CE4 (2): ACJJIJ_11330 [XZZ95222.1]; ACJJIJ_03095 [XZZ97661.1]
CE9 (1): ACJJIJ_13330 (NagA) [XZZ95599.1]
CE11 (1): ACJJIJ_12780 (LpxC) [XZZ95497.1]
AA10 (1): ACJJIJ_10945 [XZZ95154.1]
AA10+CBM5 (1): ACJJIJ_10400 [XZZ99051.1]
AA10+CBM73 (1): ACJJIJ_15255 (GbpA) [XZZ95970.1]
CBM2+CBM2 (1): ACJJIJ_11440 [XZZ95244.1]
CBM5+CBM5+GH19 (1): ACJJIJ_14020 [XZZ95731.1]
CBM13 (1): ACJJIJ_04790 [XZZ97975.1]
CBM48+GH13 (1): ACJJIJ_14980 (PulA) [XZZ95916.1]
CBM50 (3): ACJJIJ_19450 [XZZ96774.1]; ACJJIJ_18270 [XZZ96547.1]; ACJJIJ_02975 [XZZ97637.1]
CBM92 (1): ACJJIJ_08120 [XZZ98617.1]
CBMnc (1): ACJJIJ_10765 [XZZ95120.1]